Organism: Helicobacter magdeburgensis. Proteins placed by automatic annotation (unreviewed entries).

Sub-pathway: 5-aminolevulinate from L-glutamyl-tRNA(Glu)
Step 1 of 2: glutamyl-tRNA reductase (EC 1.2.1.70). Genes: hemA (LS74_000510, A0A4U8T341)
  (S)-4-amino-5-oxopentanoate + tRNA(Glu) + NADP(+) = L-glutamyl-tRNA(Glu) + NADPH + H(+) [RHEA:12344]
Step 2 of 2: glutamate-1-semialdehyde 2,1-aminomutase (EC 5.4.3.8). Genes: hemL (LS74_007235, A0A4U8SY71)
  (S)-4-amino-5-oxopentanoate = 5-aminolevulinate [RHEA:14265]

Sub-pathway: coproporphyrinogen-III from 5-aminolevulinate
Step 1 of 4: porphobilinogen synthase (EC 4.2.1.24). Genes: hemB (LS74_001840, A0A4U8T1Z6)
  2 5-aminolevulinate = porphobilinogen + 2 H2O + H(+) [RHEA:24064]
Step 2 of 4: hydroxymethylbilane synthase (EC 2.5.1.61). Genes: hemC (LS74_000500, A0A4U8T3C5)
  4 porphobilinogen + H2O = hydroxymethylbilane + 4 NH4(+) [RHEA:13185]
Step 4 of 4: uroporphyrinogen decarboxylase (EC 4.1.1.37). Genes: hemE (LS74_005385, A0A4U8SZW2)
  uroporphyrinogen III + 4 H(+) = coproporphyrinogen III + 4 CO2 [RHEA:19865]

Sub-pathway: protoporphyrinogen-IX from coproporphyrinogen-III (AdoMet route)
Step 1 of 1: coproporphyrinogen dehydrogenase (EC 1.3.98.3). Genes: hemN (LS74_009615, A0A4V6I174)
  coproporphyrinogen III + 2 S-adenosyl-L-methionine = protoporphyrinogen IX + 2 5'-deoxyadenosine + 2 L-methionine + 2 CO2 [RHEA:15425]

Sub-pathway: protoporphyrin-IX from protoporphyrinogen-IX
Step 1 of 1. Genes: hemJ (LS74_000550, A0A4U8T3D4)
  protoporphyrinogen IX + 3 A = protoporphyrin IX + 3 AH2 [RHEA:62000]

Pathway: protoporphyrin-IX biosynthesis (porphyrin-containing compound metabolism) in Helicobacter magdeburgensis.
